Pyrroloquinoline quinone biosynthesis in Neptunomonas japonica JAMM 1380

Class: Cofactor biosynthesis. Proteins placed by automatic annotation (unreviewed entries).

Member: pyrroloquinoline-quinone synthase (EC 1.3.3.11). Genes: pqqC (NEJAP_0060, A0A7R6SU19)
  6-(2-amino-2-carboxyethyl)-7,8-dioxo-1,2,3,4,7,8-hexahydroquinoline-2,4-dicarboxylate + 3 O2 = pyrroloquinoline quinone + 2 H2O2 + 2 H2O + H(+) [RHEA:10692]
Member: PqqA peptide cyclase (EC 1.21.98.4). Genes: pqqE (NEJAP_0062, A0A7R6SU73)
  [PQQ precursor protein] + S-adenosyl-L-methionine = E-Y cross-linked-[PQQ precursor protein] + 5'-deoxyadenosine + L-methionine + H(+) [RHEA:56836]
Other members. Genes: pqqB (NEJAP_0059, A0A7R6PR68), pqqD (NEJAP_0061, A0A7R6SUT4)
